Glycine biosynthesis in Aliidiomarina soli

Class: Amino-acid biosynthesis. Proteins placed by automatic annotation (unreviewed entries).

Sub-pathway: glycine from L-serine
Step 1 of 1: glycine hydroxymethyltransferase (EC 2.1.2.1). Genes: glyA (CWE14_06980, A0A432WGU5)
  (6R)-5,10-methylene-5,6,7,8-tetrahydrofolate + glycine + H2O = (6S)-5,6,7,8-tetrahydrofolate + L-serine [RHEA:15481]
